Pathway: Sulfur relay system - Methylobacterium radiotolerans
KEGG pathway mrd04122
Organism: Methylobacterium radiotolerans (Prokaryotes > Bacteria > Alphaproteobacteria > Methylobacterium)
Projected from a reference pathway through KEGG orthologs, so not all of it need apply to this organism.
Class: Genetic Information Processing > Folding, sorting and degradation

## Interactions and regulation (reference wiring, genes placed by orthology)
Key: -> activation, -| inhibition, => induced expression, =| repressed expression, --- binding, -+- dissociation, ..> indirect effect, -/- lost interaction, ... state change.
Mrad2831_0693 [iscS] -> Mrad2831_3798 [TST]
Mrad2831_0693 [iscS] -> Mrad2831_5387 [tusA]
Mrad2831_5403 [moaD] --- Mrad2831_3157 [moeB]
Mrad2831_5403 [moaD] -> Mrad2831_2260 [MOCS2B]
Mrad2831_0693 [iscS] -> Mrad2831_3157 [moeB]

## Genes
Mrad2831_0693: aminotransferase class V [K04487; EC 2.8.1.7]
Mrad2831_3798: Rhodanese domain protein [K01011; EC 2.8.1.1, 2.8.1.2]
Mrad2831_5387: SirA family protein [K04085; EC 2.8.1.-]
Mrad2831_5063: tRNA (5-methylaminomethyl-2-thiouridylate)-methyltransferase [K00566; EC 2.8.1.13]
Mrad2831_2260: molybdopterin biosynthesis MoaE protein [K03635; EC 2.8.1.12]
Mrad2831_2586: molybdenum cofactor biosynthesis protein A [K03639; EC 4.1.99.22]
Mrad2831_3898: molybdenum cofactor biosynthesis protein A [K03639; EC 4.1.99.22]
Mrad2831_5403: molybdopterin converting factor, subunit 1 [K03636]
Mrad2831_3157: UBA/THIF-type NAD/FAD binding protein [K21029; EC 2.7.7.80]
Mrad2831_3098: molybdenum cofactor biosynthesis protein C [K03637; EC 4.6.1.17]
Mrad2831_2585: molybdenum cofactor synthesis domain protein [K03831; EC 2.7.7.75]
Mrad2831_3678: molybdenum cofactor biosynthesis protein B [K03638; EC 2.7.7.75]
Mrad2831_0578: thiamine biosynthesis protein ThiS [K03154]
